# Rsa1.0_00088.1_g00009.1 targets

Organism: Raphanus sativus
Source: PlantRegMap
Method: promoter motif matches that lie in conserved elements or pass the FunTFBS conservation filter

Targets with a functional binding site (FunTFBS) (50):
Rsa1.0_00616.1_g00010.1, Rsa1.0_01493.1_g00008.1, Rsa1.0_00033.1_g00014.1, Rsa1.0_02946.1_g00005.1, Rsa1.0_02073.1_g00004.1, Rsa1.0_03790.1_g00002.1, Rsa1.0_00324.1_g00021.1, Rsa1.0_03074.1_g00003.1, Rsa1.0_00171.1_g00005.1, Rsa1.0_00605.1_g00007.1, Rsa1.0_00016.1_g00099.1, Rsa1.0_01227.1_g00010.1, Rsa1.0_00369.1_g00025.1, Rsa1.0_00262.1_g00007.1, Rsa1.0_00565.1_g00011.1, Rsa1.0_00341.1_g00027.1, Rsa1.0_00725.1_g00008.1, Rsa1.0_01809.1_g00005.1, Rsa1.0_00030.1_g00008.1, Rsa1.0_00619.1_g00003.1, Rsa1.0_02118.1_g00002.1, Rsa1.0_00121.1_g00029.1, Rsa1.0_00091.1_g00011.1, Rsa1.0_00525.1_g00020.1, Rsa1.0_01324.1_g00002.1,
Rsa1.0_01019.1_g00003.1, Rsa1.0_00941.1_g00006.1, Rsa1.0_00253.1_g00026.1, Rsa1.0_02612.1_g00004.1, Rsa1.0_01658.1_g00004.1, Rsa1.0_06211.1_g00002.1, Rsa1.0_00175.1_g00006.1, Rsa1.0_00581.1_g00013.1, Rsa1.0_05570.1_g00001.1, Rsa1.0_00964.1_g00024.1, Rsa1.0_00455.1_g00003.1, Rsa1.0_02343.1_g00004.1, Rsa1.0_01735.1_g00005.1, Rsa1.0_02791.1_g00004.1, Rsa1.0_00030.1_g00047.1, Rsa1.0_00323.1_g00010.1, Rsa1.0_02411.1_g00005.1, Rsa1.0_00358.1_g00007.1, Rsa1.0_01693.1_g00003.1, Rsa1.0_00707.1_g00011.1, Rsa1.0_00972.1_g00001.1, Rsa1.0_00240.1_g00022.1, Rsa1.0_00373.1_g00005.1, Rsa1.0_00616.1_g00011.1, Rsa1.0_00135.1_g00004.1

Targets with a motif in a conserved element (283):
Rsa1.0_00269.1_g00009.1, Rsa1.0_03957.1_g00002.1, Rsa1.0_00493.1_g00007.1, Rsa1.0_00116.1_g00010.1, Rsa1.0_00477.1_g00004.1, Rsa1.0_04876.1_g00002.1, Rsa1.0_00997.1_g00011.1, Rsa1.0_00416.1_g00004.1, Rsa1.0_00274.1_g00027.1, Rsa1.0_01147.1_g00001.1, Rsa1.0_03422.1_g00003.1, Rsa1.0_00017.1_g00129.1, Rsa1.0_01134.1_g00002.1, Rsa1.0_01046.1_g00005.1, Rsa1.0_06993.1_g00001.1, Rsa1.0_00730.1_g00009.1, Rsa1.0_00433.1_g00014.1, Rsa1.0_00718.1_g00013.1, Rsa1.0_01995.1_g00008.1, Rsa1.0_04411.1_g00005.1, Rsa1.0_00490.1_g00003.1, Rsa1.0_00026.1_g00032.1, Rsa1.0_03257.1_g00004.1, Rsa1.0_02829.1_g00004.1, Rsa1.0_03433.1_g00005.1,
Rsa1.0_05616.1_g00001.1, Rsa1.0_00142.1_g00011.1, Rsa1.0_04142.1_g00006.1, Rsa1.0_00009.1_g00014.1, Rsa1.0_01389.1_g00002.1, Rsa1.0_00064.1_g00003.1, Rsa1.0_00787.1_g00010.1, Rsa1.0_00792.1_g00011.1, Rsa1.0_00016.1_g00043.1, Rsa1.0_00797.1_g00011.1, Rsa1.0_00289.1_g00004.1, Rsa1.0_00292.1_g00001.1, Rsa1.0_02266.1_g00009.1, Rsa1.0_00412.1_g00016.1, Rsa1.0_03581.1_g00004.1, Rsa1.0_00364.1_g00002.1, Rsa1.0_02116.1_g00003.1, Rsa1.0_04250.1_g00003.1, Rsa1.0_00325.1_g00006.1, Rsa1.0_00114.1_g00021.1, Rsa1.0_03474.1_g00005.1, Rsa1.0_01564.1_g00003.1, Rsa1.0_00771.1_g00002.1, Rsa1.0_06784.1_g00003.1, Rsa1.0_00716.1_g00010.1,
Rsa1.0_01065.1_g00006.1, Rsa1.0_00110.1_g00002.1, Rsa1.0_00541.1_g00016.1, Rsa1.0_01156.1_g00001.1, Rsa1.0_01786.1_g00007.1, Rsa1.0_03944.1_g00003.1, Rsa1.0_02439.1_g00004.1, Rsa1.0_03847.1_g00001.1, Rsa1.0_01654.1_g00002.1, Rsa1.0_03192.1_g00002.1, Rsa1.0_01285.1_g00014.1, Rsa1.0_00330.1_g00006.1, Rsa1.0_00438.1_g00009.1, Rsa1.0_00546.1_g00006.1, Rsa1.0_00788.1_g00004.1, Rsa1.0_02987.1_g00003.1, Rsa1.0_00618.1_g00006.1, Rsa1.0_00844.1_g00001.1, Rsa1.0_01461.1_g00009.1, Rsa1.0_02026.1_g00005.1, Rsa1.0_00046.1_g00004.1, Rsa1.0_00269.1_g00033.1, Rsa1.0_04026.1_g00005.1, Rsa1.0_01400.1_g00003.1, Rsa1.0_00892.1_g00006.1,
Rsa1.0_01182.1_g00025.1, Rsa1.0_00871.1_g00003.1, Rsa1.0_00009.1_g00013.1, Rsa1.0_00571.1_g00029.1, Rsa1.0_00344.1_g00015.1, Rsa1.0_02157.1_g00012.1, Rsa1.0_05123.1_g00002.1, Rsa1.0_02645.1_g00004.1, Rsa1.0_05871.1_g00001.1, Rsa1.0_03203.1_g00002.1, Rsa1.0_00044.1_g00040.1, Rsa1.0_01566.1_g00001.1, Rsa1.0_01769.1_g00008.1, Rsa1.0_00718.1_g00006.1, Rsa1.0_04237.1_g00002.1, Rsa1.0_00050.1_g00014.1, Rsa1.0_03517.1_g00004.1, Rsa1.0_00651.1_g00008.1, Rsa1.0_00999.1_g00001.1, Rsa1.0_00019.1_g00059.1, Rsa1.0_00464.1_g00005.1, Rsa1.0_03590.1_g00005.1, Rsa1.0_00025.1_g00042.1, Rsa1.0_00243.1_g00020.1, Rsa1.0_00347.1_g00015.1,
Rsa1.0_00055.1_g00064.1, Rsa1.0_00189.1_g00005.1, Rsa1.0_00078.1_g00001.1, Rsa1.0_02064.1_g00007.1, Rsa1.0_05336.1_g00004.1, Rsa1.0_03184.1_g00002.1, Rsa1.0_02050.1_g00001.1, Rsa1.0_00264.1_g00017.1, Rsa1.0_00301.1_g00053.1, Rsa1.0_00805.1_g00004.1, Rsa1.0_00226.1_g00015.1, Rsa1.0_00720.1_g00003.1, Rsa1.0_00005.1_g00007.1, Rsa1.0_01090.1_g00001.1, Rsa1.0_00679.1_g00004.1, Rsa1.0_02050.1_g00002.1, Rsa1.0_00797.1_g00012.1, Rsa1.0_00493.1_g00009.1, Rsa1.0_01046.1_g00012.1, Rsa1.0_03136.1_g00003.1, Rsa1.0_00143.1_g00011.1, Rsa1.0_00090.1_g00021.1, Rsa1.0_01600.1_g00011.1, Rsa1.0_00387.1_g00015.1, Rsa1.0_00056.1_g00042.1,
Rsa1.0_00047.1_g00035.1, Rsa1.0_03572.1_g00004.1, Rsa1.0_04689.1_g00002.1, Rsa1.0_01156.1_g00002.1, Rsa1.0_00240.1_g00012.1, Rsa1.0_05621.1_g00001.1, Rsa1.0_00046.1_g00003.1, Rsa1.0_00538.1_g00008.1, Rsa1.0_00585.1_g00012.1, Rsa1.0_03774.1_g00005.1, Rsa1.0_02401.1_g00010.1, Rsa1.0_00047.1_g00027.1, Rsa1.0_01482.1_g00003.1, Rsa1.0_00201.1_g00045.1, Rsa1.0_00065.1_g00048.1, Rsa1.0_00663.1_g00006.1, Rsa1.0_01159.1_g00005.1, Rsa1.0_00121.1_g00005.1, Rsa1.0_00042.1_g00002.1, Rsa1.0_00180.1_g00008.1, Rsa1.0_00838.1_g00018.1, Rsa1.0_03774.1_g00004.1, Rsa1.0_01422.1_g00011.1, Rsa1.0_02682.1_g00001.1, Rsa1.0_00114.1_g00032.1,
Rsa1.0_05346.1_g00004.1, Rsa1.0_00060.1_g00054.1, Rsa1.0_00344.1_g00012.1, Rsa1.0_01701.1_g00006.1, Rsa1.0_00145.1_g00030.1, Rsa1.0_00195.1_g00002.1, Rsa1.0_00732.1_g00001.1, Rsa1.0_00448.1_g00009.1, Rsa1.0_00300.1_g00010.1, Rsa1.0_00712.1_g00007.1, Rsa1.0_01105.1_g00003.1, Rsa1.0_00920.1_g00032.1, Rsa1.0_00131.1_g00060.1, Rsa1.0_00029.1_g00035.1, Rsa1.0_00092.1_g00084.1, Rsa1.0_02345.1_g00006.1, Rsa1.0_00009.1_g00009.1, Rsa1.0_00019.1_g00060.1, Rsa1.0_05027.1_g00003.1, Rsa1.0_01221.1_g00002.1, Rsa1.0_00039.1_g00017.1, Rsa1.0_04469.1_g00001.1, Rsa1.0_00280.1_g00007.1, Rsa1.0_00270.1_g00019.1, Rsa1.0_00018.1_g00030.1,
Rsa1.0_04462.1_g00001.1, Rsa1.0_03839.1_g00003.1, Rsa1.0_00502.1_g00015.1, Rsa1.0_01561.1_g00004.1, Rsa1.0_00641.1_g00004.1, Rsa1.0_03828.1_g00001.1, Rsa1.0_00261.1_g00002.1, Rsa1.0_00550.1_g00013.1, Rsa1.0_00240.1_g00020.1, Rsa1.0_00286.1_g00015.1, Rsa1.0_00211.1_g00010.1, Rsa1.0_00159.1_g00014.1, Rsa1.0_04142.1_g00005.1, Rsa1.0_02325.1_g00008.1, Rsa1.0_00321.1_g00018.1, Rsa1.0_00833.1_g00007.1, Rsa1.0_01046.1_g00004.1, Rsa1.0_06303.1_g00004.1, Rsa1.0_01937.1_g00004.1, Rsa1.0_00286.1_g00014.1, Rsa1.0_00707.1_g00016.1, Rsa1.0_00566.1_g00012.1, Rsa1.0_03572.1_g00005.1, Rsa1.0_01703.1_g00002.1, Rsa1.0_03134.1_g00007.1,
Rsa1.0_00036.1_g00031.1, Rsa1.0_00049.1_g00024.1, Rsa1.0_00194.1_g00016.1, Rsa1.0_01768.1_g00009.1, Rsa1.0_00273.1_g00022.1, Rsa1.0_02749.1_g00003.1, Rsa1.0_00104.1_g00021.1, Rsa1.0_02467.1_g00002.1, Rsa1.0_02320.1_g00002.1, Rsa1.0_01884.1_g00008.1, Rsa1.0_04325.1_g00006.1, Rsa1.0_01077.1_g00019.1, Rsa1.0_04740.1_g00001.1, Rsa1.0_06784.1_g00002.1, Rsa1.0_00211.1_g00015.1, Rsa1.0_00228.1_g00024.1, Rsa1.0_00115.1_g00020.1, Rsa1.0_00081.1_g00013.1, Rsa1.0_05620.1_g00002.1, Rsa1.0_00306.1_g00024.1, Rsa1.0_00655.1_g00019.1, Rsa1.0_02950.1_g00002.1, Rsa1.0_00301.1_g00048.1, Rsa1.0_00565.1_g00006.1, Rsa1.0_00364.1_g00003.1,
Rsa1.0_00585.1_g00009.1, Rsa1.0_00288.1_g00017.1, Rsa1.0_02239.1_g00005.1, Rsa1.0_01276.1_g00005.1, Rsa1.0_00041.1_g00010.1, Rsa1.0_01352.1_g00002.1, Rsa1.0_06443.1_g00002.1, Rsa1.0_00008.1_g00069.1, Rsa1.0_02207.1_g00002.1, Rsa1.0_02052.1_g00001.1, Rsa1.0_01920.1_g00001.1, Rsa1.0_00065.1_g00031.1, Rsa1.0_00640.1_g00006.1, Rsa1.0_00933.1_g00011.1, Rsa1.0_04325.1_g00005.1, Rsa1.0_00893.1_g00004.1, Rsa1.0_00344.1_g00008.1, Rsa1.0_05360.1_g00001.1, Rsa1.0_01024.1_g00004.1, Rsa1.0_02996.1_g00002.1, Rsa1.0_01388.1_g00002.1, Rsa1.0_00110.1_g00001.1, Rsa1.0_03352.1_g00005.1, Rsa1.0_02529.1_g00001.1, Rsa1.0_04444.1_g00002.1,
Rsa1.0_01585.1_g00005.1, Rsa1.0_00015.1_g00035.1, Rsa1.0_02947.1_g00002.1, Rsa1.0_00913.1_g00006.1, Rsa1.0_03316.1_g00002.1, Rsa1.0_00284.1_g00017.1, Rsa1.0_00120.1_g00003.1, Rsa1.0_02303.1_g00005.1, Rsa1.0_00447.1_g00010.1, Rsa1.0_00586.1_g00001.1, Rsa1.0_00016.1_g00127.1, Rsa1.0_04419.1_g00003.1, Rsa1.0_00144.1_g00008.1, Rsa1.0_02327.1_g00004.1, Rsa1.0_00385.1_g00017.1, Rsa1.0_06844.1_g00002.1, Rsa1.0_02942.1_g00002.1, Rsa1.0_02928.1_g00004.1, Rsa1.0_00401.1_g00014.1, Rsa1.0_00228.1_g00025.1, Rsa1.0_02314.1_g00006.1, Rsa1.0_00457.1_g00032.1, Rsa1.0_00288.1_g00011.1, Rsa1.0_04103.1_g00002.1, Rsa1.0_00152.1_g00021.1,
Rsa1.0_00396.1_g00002.1, Rsa1.0_03552.1_g00001.1, Rsa1.0_00153.1_g00023.1, Rsa1.0_00904.1_g00013.1, Rsa1.0_00123.1_g00061.1, Rsa1.0_00385.1_g00016.1, Rsa1.0_00326.1_g00011.1, Rsa1.0_00518.1_g00004.1
